Nucleotide Salvage Pathway in Nocardia acidivorans NBRC 108247
Subsystem of EMBL GEMs Nocardia acidivorans NBRC 108247, a genome-scale metabolic model of Nocardia acidivorans NBRC 108247. It holds 99 reactions and 69 genes.
The model file names no subsystems; reactions are grouped by the subsystem or pathway that their identifiers have in BiGG, VMH, KEGG or MetaCyc, so a group may be only a fragment of its pathway.

1. Adenosine deaminase (ADA), EC 3.5.4.4
   Adenosine + H+ + H2O → Inosine + Ammonium  (cytosol)
   Genes: WP_067562044.1

2. Inosine hydrolase (INSH), EC 3.2.2.8
   H2O + Inosine → Hypoxanthine + D-Ribose  (cytosol)
   Genes: WP_067568788.1

3. Hypoxanthine dehydrogenase (HXAND), EC 1.17.1.4
   H2O + Hypoxanthine + NAD+ → H+ + NADH + Xanthine  (cytosol)
   Genes: WP_067564718.1 or WP_084514903.1 or (WP_067569695.1 and WP_084514908.1)

4. Purine-nucleoside phosphorylase (Xanthosine) (PUNP7), EC 2.4.2.1
   Phosphate + Xanthosine ⇌ Alpha-D-Ribose 1-phosphate + Xanthine  (cytosol)
   Genes: WP_067562077.1

5. Purine-nucleoside phosphorylase (Adenosine) (PUNP1), EC 2.4.2.1
   Adenosine + Phosphate ⇌ Adenine + Alpha-D-Ribose 1-phosphate  (cytosol)
   Genes: WP_067562077.1

6. Adenine deaminase (ADD), EC 3.5.4.2
   Adenine + H+ + H2O → Hypoxanthine + Ammonium  (cytosol)
   Genes: WP_067566164.1 or WP_067572522.1

7. Hypoxanthine phosphoribosyltransferase (Hypoxanthine) (HXPRT), EC 2.4.2.8
   Hypoxanthine + 5-Phospho-alpha-D-ribose 1-diphosphate → IMP + Diphosphate  (cytosol)
   Genes: WP_067563294.1 or WP_067573480.1

8. Purine-nucleoside phosphorylase (Inosine) (PUNP5), EC 2.4.2.15
   Inosine + Phosphate ⇌ Hypoxanthine + Alpha-D-Ribose 1-phosphate  (cytosol)
   Genes: WP_067562077.1

9. Purine-nucleoside phosphorylase (Deoxyinosine) (PUNP6), EC 2.4.2.4
   Deoxyinosine + Phosphate ⇌ 2-Deoxy-D-ribose 1-phosphate + Hypoxanthine  (cytosol)
   Genes: WP_067562077.1

10. Purine-nucleoside phosphorylase (Deoxyadenosine) (PUNP2), EC 2.4.2.1
   Deoxyadenosine + Phosphate ⇌ 2-Deoxy-D-ribose 1-phosphate + Adenine  (cytosol)
   Genes: WP_067562077.1

11. Purine-nucleoside phosphorylase (Deoxyguanosine) (PUNP4), EC 2.4.2.4
   Deoxyguanosine + Phosphate ⇌ 2-Deoxy-D-ribose 1-phosphate + Guanine  (cytosol)
   Genes: WP_067562077.1

12. Thymidine phosphorylase (TMDPP), EC 2.4.2.4
   Phosphate + Thymidine ⇌ 2-Deoxy-D-ribose 1-phosphate + Thymine  (cytosol)
   Genes: WP_067562039.1

13. Guanine deaminase (GUAD), EC 3.5.4.3
   Guanine + H+ + H2O → Ammonium + Xanthine  (cytosol)
   Genes: WP_067569701.1

14. Xanthine dehydrogenase (XAND), EC 1.17.1.4
   H2O + NAD+ + Xanthine → H+ + NADH + Urate  (cytosol)
   Genes: WP_067562441.1 or WP_067564718.1 or WP_084514903.1 or (WP_067569695.1 and WP_084514908.1)

15. Xanthine phosphoribosyltransferase (XPPT), EC 2.4.2.8
   5-Phospho-alpha-D-ribose 1-diphosphate + Xanthine → Diphosphate + Xanthosine 5'-phosphate  (cytosol)
   Genes: WP_067563294.1

16. Guanine phosphoribosyltransferase (GUAPRT), EC 2.4.2.8
   Guanine + 5-Phospho-alpha-D-ribose 1-diphosphate → GMP + Diphosphate  (cytosol)
   Genes: WP_067563294.1

17. Guanylate kinase (GMP:ATP) (GK1), EC 2.7.4.8
   ATP + GMP ⇌ ADP + GDP  (cytosol)
   Genes: WP_067571888.1

18. Purine-nucleoside phosphorylase (Guanosine) (PUNP3), EC 2.4.2.15
   Guanosine + Phosphate ⇌ Guanine + Alpha-D-Ribose 1-phosphate  (cytosol)
   Genes: WP_067562077.1

19. Adenine phosphoribosyltransferase (ADPT), EC 2.4.2.8
   Adenine + 5-Phospho-alpha-D-ribose 1-diphosphate → AMP + Diphosphate  (cytosol)
   Genes: WP_067564048.1

20. Adenylate kinase (ADK1), EC 2.7.4.3
   AMP + ATP ⇌ 2 ADP  (cytosol)
   Genes: WP_067574575.1

21. Adentylate kinase (GTP) (ADK3), EC 2.7.4.4
   AMP + GTP ⇌ ADP + GDP  (cytosol)
   Genes: WP_067574575.1

22. Adenylate cyclase (ADNCYC), EC 4.6.1.1
   ATP → CAMP + Diphosphate  (cytosol)
   Genes: WP_067570222.1 or WP_067570835.1 or WP_067571439.1 or WP_067573209.1 or WP_084515088.1

23. 3',5'-cyclic-nucleotide phosphodiesterase (PDE1), EC 3.1.4.53
   CAMP + H2O → AMP + H+  (cytosol)
   Genes: WP_067571451.1 or WP_084515008.1

24. Adenosine kinase (ADNK1), EC 2.7.1.74
   Adenosine + ATP → ADP + AMP + H+  (cytosol)
   Genes: WP_067565243.1

25. Ap4A synthetase (AP4AS), EC 2.7.7
   2 ATP + H+ → P1,P4-Bis(5'-adenosyl) tetraphosphate + Diphosphate  (cytosol)
   Genes: WP_067569034.1

26. Ap4A hydrolase (AP4AH), EC 3.6.1.41
   P1,P4-Bis(5'-adenosyl) tetraphosphate + H2O → 2 ADP + 2 H+  (cytosol)
   Genes: WP_067564197.1 or WP_067565988.1

27. ATP amine hydrolysis (spontaneous) (ATPHs), EC 3.5.4.18
   ATP + H+ + H2O → ITP + Ammonium  (cytosol)
   Genes: none (spontaneous)

28. Adentylate kinase (ITP) (ADK4)
   AMP + ITP ⇌ ADP + IDP  (cytosol)
   Genes: WP_067574575.1

29. Nucleoside-triphosphatase (ITP) (NTP10), EC 3.6.1.5
   H2O + ITP → H+ + IDP + Phosphate  (cytosol)
   Genes: WP_067574237.1 or WP_084515093.1

30. Nucleoside triphosphate pyrophosphorylase (itp) (NTPP9), EC 3.6.1.8
   H2O + ITP → H+ + IMP + Diphosphate  (cytosol)
   Genes: WP_067574166.1

31. Cytosine deaminase (CSND), EC 3.5.4.1
   Cytosine + H+ + H2O → Ammonium + Uracil  (cytosol)
   Genes: WP_067568072.1 or WP_067570790.1

32. Uracil phosphoribosyltransferase (UPPRT), EC 2.4.2.9
   5-Phospho-alpha-D-ribose 1-diphosphate + Uracil → Diphosphate + UMP  (cytosol)
   Genes: WP_067562057.1 or WP_067571871.1

33. 5'-nucleotidase (UMP) (NTD2), EC 3.1.3.5
   H2O + UMP → Phosphate + Uridine  (cytosol)
   Genes: WP_067562670.1

34. Uridine kinase  ATPUridine (URIK1), EC 2.7.1.48
   ATP + Uridine → ADP + H+ + UMP  (cytosol)
   Genes: WP_067573518.1

35. UMP kinase (UMPK), EC 2.7.4.4
   ATP + UMP ⇌ ADP + UDP  (cytosol)
   Genes: WP_067567919.1 or WP_084514669.1

36. Uridine kinase (GTP:Uridine) (URIK2), EC 2.7.1.48
   GTP + Uridine → GDP + H+ + UMP  (cytosol)
   Genes: WP_067573518.1

37. Cytidine deaminase (CYTD), EC 3.5.4.5
   Cytidine + H+ + H2O → Ammonium + Uridine  (cytosol)
   Genes: WP_067562036.1

38. ATP:cytidine 5'-phosphotransferase (CYTDK1), EC 2.7.1.48
   ATP + Cytidine → ADP + CMP + H+  (cytosol)
   Genes: WP_067573518.1

39. Cytidine kinase (GTP) (CYTDK2), EC 2.7.1.48
   Cytidine + GTP → CMP + GDP + H+  (cytosol)
   Genes: WP_067573518.1

40. Cytidylate kinase (CMP) (CYTK1), EC 2.7.4.25
   ATP + CMP ⇌ ADP + CDP  (cytosol)
   Genes: WP_084514669.1

41. Nucleoside-diphosphate kinase (ATP:CDP) (NDPK3), EC 2.7.4.6
   ATP + CDP ⇌ ADP + CTP  (cytosol)
   Genes: WP_067568883.1

42. Nucleoside-triphosphatase (CTP) (NTP5), EC 3.6.1.5
   CTP + H2O → CDP + H+ + Phosphate  (cytosol)
   Genes: WP_067574237.1 or WP_084515093.1

43. Ribonucleoside-diphosphate reductase (CDP) (RNDR3), EC 1.17.4.1
   CDP + Reduced thioredoxin → DCDP + H2O + Oxidized thioredoxin  (cytosol)
   Genes: WP_067569787.1 or WP_067570569.1 or (WP_067573721.1 and WP_084515417.1)

44. Cytidylate kinase (dCMP) (CYTK2), EC 2.7.4.25
   ATP + DCMP ⇌ ADP + DCDP  (cytosol)
   Genes: WP_084514669.1

45. Nucleoside-diphosphate kinase (ATP:dCDP) (NDPK7), EC 2.7.4.6
   ATP + DCDP ⇌ ADP + DCTP  (cytosol)
   Genes: WP_067568883.1

46. DCTP deaminase (DCTPD), EC 3.5.4.13
   DCTP + H+ + H2O → DUTP + Ammonium  (cytosol)
   Genes: WP_067574750.1

47. DUTP diphosphatase (DUTPDP), EC 3.6.1.23
   DUTP + H2O → DUMP + H+ + Diphosphate  (cytosol)
   Genes: WP_067566807.1

48. 5'-nucleotidase (dUMP) (NTD1), EC 3.1.3.89
   DUMP + H2O → Deoxyuridine + Phosphate  (cytosol)
   Genes: WP_067562670.1

49. Deoxyuridine kinase (ATP:Deoxyuridine) (DURIK1), EC 2.7.1.21
   ATP + Deoxyuridine → ADP + DUMP + H+  (cytosol)

50. Thymidylate synthase (TMDS), EC 2.1.1.45
   DUMP + 5,10-Methylenetetrahydrofolate → 7,8-Dihydrofolate + DTMP  (cytosol)
   Genes: WP_067565536.1 or WP_084515291.1

51. DTMP kinase (DTMPK), EC 2.7.4.9
   ATP + DTMP ⇌ ADP + DTDP  (cytosol)
   Genes: WP_067574209.1

52. Nucleoside-diphosphate kinase (ATP:dTDP) (NDPK4), EC 2.7.4.6
   ATP + DTDP ⇌ ADP + DTTP  (cytosol)
   Genes: WP_067568883.1

53. Nucleoside triphosphate pyrophosphorylase (dttp) (NTPP7), EC 3.6.1.19
   DTTP + H2O → DTMP + H+ + Diphosphate  (cytosol)
   Genes: WP_067570126.1

54. 5'-nucleotidase (dTMP) (NTD5), EC 3.1.3.89
   DTMP + H2O → Phosphate + Thymidine  (cytosol)
   Genes: WP_067562670.1

55. Nucleoside-diphosphate kinase (ATP:dUDP) (NDPK6), EC 2.7.4.6
   ATP + DUDP ⇌ ADP + DUTP  (cytosol)
   Genes: WP_067568883.1

56. Nucleoside triphosphate pyrophosphorylase (dctp) (NTPP3), EC 3.6.1.65
   DCTP + H2O → DCMP + H+ + Diphosphate  (cytosol)
   Genes: WP_067563571.1 or WP_067564456.1 or WP_067567868.1 or WP_067570126.1 or WP_067571628.1

57. Nucleoside triphosphate pyrophosphorylase (ctp) (NTPP4), EC 3.6.1.8
   CTP + H2O → CMP + H+ + Diphosphate  (cytosol)
   Genes: WP_067563571.1 or WP_067564456.1 or WP_067567868.1 or WP_067570126.1 or WP_067571628.1

58. Ribonucleoside triphosphate reductase  CTP (RNTR3), EC 1.17.4.2
   CTP + Reduced thioredoxin → DCTP + H2O + Oxidized thioredoxin  (cytosol)
   Genes: WP_067568419.1

59. Diguanylate cyclase (DGUNC)
   2 GTP → 2 Diphosphate + Cyclic diguanosine monophosphate  (cytosol)
   Genes: WP_067564960.1 or WP_067565738.1 or WP_067570467.1 or WP_067570644.1 or WP_067572655.1 or WP_084514481.1 or WP_084514992.1

60. GTP diphosphohydrolase (GTPH1), EC 3.6.1.5
   GTP + 2 H2O → GMP + 2 H+ + 2 Phosphate  (cytosol)
   Genes: WP_067564035.1

61. GTP amine hydrolysis (spontaneous) (GTPHs)
   GTP + H+ + H2O → Ammonium + XTP  (cytosol)
   Genes: none (spontaneous)

62. Nucleoside triphosphate pyrophosphorylase (xtp) (NTPP11), EC 3.6.1.66
   H2O + XTP → H+ + Diphosphate + Xanthosine 5'-phosphate  (cytosol)
   Genes: WP_067574166.1

63. Guanylate cyclase (GUACYC), EC 4.6.1.2
   GTP → 3',5'-Cyclic GMP + Diphosphate  (cytosol)
   Genes: WP_067570835.1

64. 3',5'-cyclic-nucleotide phosphodiesterase (PDE4), EC 3.1.4.35
   3',5'-Cyclic GMP + H2O → GMP + H+  (cytosol)
   Genes: WP_084515008.1

65. Linear diguanylate phosphodiesterase (LDGUNPD)
   H2O + 5-Phosphoguanylyl(3->5)guanosine → 2 GMP + H+  (cytosol)

66. Nucleoside-diphosphate kinase (ATP:GDP) (NDPK1), EC 2.7.4.6
   ATP + GDP ⇌ ADP + GTP  (cytosol)
   Genes: WP_067568883.1

67. Nucleoside-diphosphate kinase (ATP:UDP) (NDPK2), EC 2.7.4.6
   ATP + UDP ⇌ ADP + UTP  (cytosol)
   Genes: WP_067568883.1

68. Nucleoside triphosphate pyrophosphorylase (utp) (NTPP8), EC 3.6.1.8
   H2O + UTP → H+ + Diphosphate + UMP  (cytosol)
   Genes: WP_067570126.1

69. Ribonucleoside triphosphate reductase  UTP (RNTR4), EC 1.17.4.2
   Reduced thioredoxin + UTP → DUTP + H2O + Oxidized thioredoxin  (cytosol)
   Genes: WP_067568419.1

70. Nicotinate-nucleotide adenylyltransferase (NNATr), EC 2.7.7.18
   ATP + H+ + Nicotinate D-ribonucleotide ⇌ Deamino-NAD+ + Diphosphate  (cytosol)
   Genes: WP_067568812.1

71. 5'-nucleotidase (XMP) (NTD10pp), EC 3.1.3.5
   H2O + Xanthosine 5'-phosphate → Phosphate + Xanthosine  (periplasm)
   Genes: WP_084514372.1

72. 5'-nucleotidase (IMP) (NTD11pp), EC 3.1.3.5
   H2O + IMP → Inosine + Phosphate  (periplasm)
   Genes: WP_084514372.1

73. 5'-nucleotidase (UMP) (NTD2pp), EC 3.1.3.5
   H2O + UMP → Phosphate + Uridine  (periplasm)
   Genes: WP_084514372.1

74. 5'-nucleotidase (dCMP) (NTD3pp), EC 3.1.3.89
   DCMP + H2O → Deoxycytidine + Phosphate  (periplasm)
   Genes: WP_084514372.1

75. 5'-nucleotidase (CMP) (NTD4pp), EC 3.1.3.91
   CMP + H2O → Cytidine + Phosphate  (periplasm)
   Genes: WP_084514372.1

76. 5'-nucleotidase (dTMP) (NTD5pp), EC 3.1.3.89
   DTMP + H2O → Phosphate + Thymidine  (periplasm)
   Genes: WP_084514372.1

77. 5'-nucleotidase (dAMP) (NTD6pp), EC 3.1.3.89
   DAMP + H2O → Deoxyadenosine + Phosphate  (periplasm)
   Genes: WP_084514372.1

78. 5'-nucleotidase (AMP) (NTD7pp), EC 3.1.3.5
   AMP + H2O → Adenosine + Phosphate  (periplasm)
   Genes: WP_084514372.1

79. 5'-nucleotidase (dGMP) (NTD8pp), EC 3.1.3.89
   DGMP + H2O → Deoxyguanosine + Phosphate  (periplasm)
   Genes: WP_084514372.1

80. 5'-nucleotidase (GMP) (NTD9pp), EC 3.1.3.5
   GMP + H2O → Guanosine + Phosphate  (periplasm)
   Genes: WP_084514372.1

81. Nucleoside-triphosphatase (GTP) (NTP3), EC 3.6.5.6
   GTP + H2O → GDP + H+ + Phosphate  (cytosol)
   Genes: WP_067574237.1 or WP_084515093.1

82. Nucleoside triphosphate pyrophosphorylase (gtp) (NTPP2), EC 3.6.1.8
   GTP + H2O → GMP + H+ + Diphosphate  (cytosol)
   Genes: WP_067564891.1 or WP_067570126.1

83. Nucleoside triphosphate pyrophosphorylase (atp) (NTPP6), EC 3.6.1.8
   ATP + H2O → AMP + H+ + Diphosphate  (cytosol)
   Genes: WP_067570126.1

84. Nucleoside triphosphate tripolyhydrolase (NTPTP2)
   GTP + H2O → Guanosine + Inorganic triphosphate  (cytosol)
   Genes: WP_067567585.1

85. Ribonucleoside-diphosphate reductase (ADP) (RNDR1), EC 1.17.4.1
   ADP + Reduced thioredoxin → DADP + H2O + Oxidized thioredoxin  (cytosol)
   Genes: WP_067569787.1 or WP_067570569.1

86. Deoxyadenylate kinase (DADK), EC 2.7.4.3
   ATP + DAMP ⇌ ADP + DADP  (cytosol)
   Genes: WP_067567866.1

87. Nucleoside-diphosphate kinase (ATP:dADP) (NDPK8), EC 2.7.4.6
   ATP + DADP ⇌ ADP + DATP  (cytosol)
   Genes: WP_067568883.1

88. DATP amine hydrolysis (spontaneous) (DATPHs)
   DATP + H+ + H2O → DITP + Ammonium  (cytosol)
   Genes: none (spontaneous)

89. Nucleoside triphosphate pyrophosphorylase (ditp) (NTPP10), EC 3.6.1.66
   DITP + H2O → DIMP + H+ + Diphosphate  (cytosol)
   Genes: WP_067574166.1

90. 5'-nucleotidase (dIMP) (NTD12)
   DIMP + H2O → Deoxyinosine + Phosphate  (cytosol)

91. Nucleoside triphosphate pyrophosphorylase (datp) (NTPP5), EC 3.6.1.19
   DATP + H2O → DAMP + H+ + Diphosphate  (cytosol)
   Genes: WP_067564456.1 or WP_067570126.1

92. Ribonucleoside-diphosphate reductase (GDP) (RNDR2), EC 1.17.4.1
   GDP + Reduced thioredoxin → DGDP + H2O + Oxidized thioredoxin  (cytosol)
   Genes: WP_067569787.1 or WP_067570569.1 or (WP_067573721.1 and WP_084515417.1)

93. Deoxyguanylate kinase (dGMP:ATP) (DGK1), EC 2.7.4.8
   ATP + DGMP ⇌ ADP + DGDP  (cytosol)
   Genes: WP_067571888.1

94. Nucleoside-diphosphate kinase (ATP:dGDP) (NDPK5), EC 2.7.4.6
   ATP + DGDP ⇌ ADP + DGTP  (cytosol)
   Genes: WP_067568883.1

95. Nucleoside triphosphate pyrophosphorylase (dgtp) (NTPP1), EC 3.6.1.19
   DGTP + H2O → DGMP + H+ + Diphosphate  (cytosol)
   Genes: WP_067564891.1 or WP_067570126.1

96. Nucleoside triphosphate tripolyhydrolase (NTPTP1), EC 3.1.5.1
   DGTP + H2O → Deoxyguanosine + Inorganic triphosphate  (cytosol)
   Genes: WP_067567585.1

97. Ribonucleoside-diphosphate reductase (UDP) (RNDR4), EC 1.17.4.1
   Reduced thioredoxin + UDP → DUDP + H2O + Oxidized thioredoxin  (cytosol)
   Genes: WP_067569787.1 or WP_067570569.1

98. Ribonucleoside triphosphate reductase  ATP (RNTR1), EC 1.17.4.2
   ATP + Reduced thioredoxin → DATP + H2O + Oxidized thioredoxin  (cytosol)
   Genes: WP_067568419.1

99. Ribonucleoside triphosphate reductase  GTP (RNTR2), EC 1.17.4.2
   GTP + Reduced thioredoxin → DGTP + H2O + Oxidized thioredoxin  (cytosol)
   Genes: WP_067568419.1

Genes: WP_067562044.1, WP_067566164.1, WP_067572522.1, WP_067574575.1, WP_067570222.1, WP_067570835.1, WP_067571439.1, WP_067573209.1, WP_084515088.1, WP_067565243.1, WP_067564048.1, WP_067564197.1, WP_067565988.1, WP_067569034.1, WP_067568072.1, WP_067570790.1, WP_067562036.1, WP_067573518.1, WP_084514669.1, WP_067567866.1, WP_067574750.1, WP_067571888.1, WP_067564960.1, WP_067565738.1, WP_067570467.1, WP_067570644.1, WP_067572655.1, WP_084514481.1, WP_084514992.1, WP_067574209.1, WP_067566807.1, WP_067564035.1, WP_067569701.1, WP_067563294.1, WP_067564718.1, WP_084514903.1, WP_067569695.1, WP_084514908.1, WP_067573480.1, WP_067568788.1, WP_067568883.1, WP_067568812.1, WP_067562670.1, WP_084514372.1, WP_067574237.1, WP_084515093.1, WP_067564891.1, WP_067570126.1, WP_067574166.1, WP_067563571.1, WP_067564456.1, WP_067567868.1, WP_067571628.1, WP_067567585.1, WP_067571451.1, WP_084515008.1, WP_067562077.1, WP_067569787.1, WP_067570569.1, WP_067573721.1, WP_084515417.1, WP_067568419.1, WP_067562039.1, WP_067565536.1, WP_084515291.1, WP_067567919.1, WP_067562057.1, WP_067571871.1, WP_067562441.1